Organism: Fannyhessea vaginae FDAARGOS 934, genome GCF_016026575.1 (Actinomycetota); 1 of 8 orthologous groups of one pathway present.

- UbiE, Ubiquinone/menaquinone biosynthesis C-methylase UbiE/MenG (COG2226): I6G91_RS05365 (WP_006302360.1, 263 aa)
Not found in this genome: CypX (COG2124), BioW (COG1424), BioF (COG0156), BioA (COG0161), BioD (COG0132), BioB (COG0502), BirA2 (COG0340)

Pathway or system: Biotin biosynthesis.
